Glycosaminoglycan biosynthesis - keratan sulfate - Phocoena phocoena (harbor porpoise)
KEGG pathway pphc00533
Organism: Phocoena phocoena (harbor porpoise) (Eukaryotes > Animals > Mammals > Artiodactyla)
The steps and any description are KEGG's general ones. This genome's genes are matched to them by orthology.
Only part of this genome's gene assignments is listed here.
Class: Metabolism > Glycan biosynthesis and metabolism

[Genes]
* FUT8 (136117972): glycoprotein 6-alpha-L-fucosyltransferase [K00717; EC 2.4.1.68]
* B3GNT2 (136134158): N-acetyllactosaminide beta-1,3-N-acetylglucosaminyltransferase [K00741; EC 2.4.1.149]
* ST3GAL1 (136137103): beta-galactoside alpha-2,3-sialyltransferase (sialyltransferase 4A) [K00780; EC 2.4.3.2, 2.4.3.4]
* ST3GAL3 (136130986): N-acetyllactosaminide alpha-2,3-sialyltransferase (sialyltransferase 6) [K00781; EC 2.4.3.6]
* CHST1 (136127436): keratan sulfate 6-sulfotransferase 1 [K01022; EC 2.8.2.21]
* ST3GAL2 (136140765): beta-galactoside alpha-2,3-sialyltransferase (sialyltransferase 4B) [K03368; EC 2.4.3.2, 2.4.3.4]
* CHST2 (136122778): carbohydrate 6-sulfotransferase 2 [K04745; EC 2.8.2.-]
* CHST4 (136140323): carbohydrate 6-sulfotransferase 4 [K04746; EC 2.8.2.-]
* B4GALT1 (136125193): beta-1,4-galactosyltransferase 1 [K07966; EC 2.4.1.22, 2.4.1.90, 2.4.1.38, 2.4.1.-]
* B4GALT2 (136123370): beta-1,4-galactosyltransferase 2 [K07967; EC 2.4.1.22, 2.4.1.90, 2.4.1.38, 2.4.1.-]
* B4GALT3 (136121801): beta-1,4-galactosyltransferase 3 [K07968; EC 2.4.1.90, 2.4.1.38, 2.4.1.-]
* B4GALT4 (136122357): beta-1,4-galactosyltransferase 4 [K07969; EC 2.4.1.90, 2.4.1.275, 2.4.1.-]
* B3GNT7 (136126108): beta-1,3-N-acetylglucosaminyltransferase 7 [K09664; EC 2.4.1.-]
* CHST6 (136141300): carbohydrate 6-sulfotransferase 6 [K09671; EC 2.8.2.-]
